Coenzyme metabolism > tetrapyrrol biosynthesis > 5-aminolevulinic acid formation > glutamate-1-semialdehyde-2,1-aminomutase
Musa acuminata, MapMan bin assignment (PLAZA 5.0)

Identifier: 7.12.1.4
Parent bin: Coenzyme metabolism > tetrapyrrol biosynthesis > 5-aminolevulinic acid formation

Genes assigned to this bin (1):
- Ma06_g09580
